Organism: Latilactobacillus fuchuensis. Proteins placed by automatic annotation (unreviewed entries).

Sub-pathway: D-ribose 5-phosphate from beta-D-ribopyranose
Step 1 of 2: D-ribose pyranase (EC 5.4.99.62). Genes: rbsD (LFUMFP_40035, A0A2N9DXF7)
  beta-D-ribopyranose = beta-D-ribofuranose [RHEA:25432]
Step 2 of 2: ribokinase (EC 2.7.1.15). Genes: rbsK (LFUMFP_40036, A0A2N9DXE3)
  D-ribose + ATP = D-ribose 5-phosphate + ADP + H(+) [RHEA:13697]

Pathway: D-ribose degradation (carbohydrate metabolism) in Latilactobacillus fuchuensis.
